Organism: Shouchella lonarensis. Proteins placed by automatic annotation (unreviewed entries).

Sub-pathway: (S)-malate from fumarate
Step 1 of 1: fumarate hydratase (EC 4.2.1.2). Genes: fumC (SAMN05421737_105181, A0A1G6IW33)
  (S)-malate = fumarate + H2O [RHEA:12460]

Sub-pathway: isocitrate from oxaloacetate
Step 1 of 2: citrate synthase (unknown stereospecificity) (EC 2.3.3.16); citrate (Si)-synthase (EC 2.3.3.1). Genes: SAMN05421737_101294 (A0A1G6GNV6), SAMN05421737_108145 (A0A1G6LIZ8)
  oxaloacetate + acetyl-CoA + H2O = citrate + CoA + H(+) [RHEA:16845]
Step 2 of 2: aconitate hydratase (EC 4.2.1.3). Genes: SAMN05421737_103155 (A0A1G6HC39)
  citrate = D-threo-isocitrate [RHEA:10336]

Sub-pathway: succinate from succinyl-CoA (ligase route)
Step 1 of 1: succinate--CoA ligase (ADP-forming) (EC 6.2.1.5); succinate--CoA ligase (GDP-forming) (EC 6.2.1.4). Genes: sucC (SAMN05421737_10317, A0A1G6H6Z2), sucD (SAMN05421737_10318, A0A1G6H6Z9)
  succinate + ATP + CoA = succinyl-CoA + ADP + phosphate [RHEA:17661]
  GTP + succinate + CoA = succinyl-CoA + GDP + phosphate [RHEA:22120]

Pathway: tricarboxylic acid cycle (carbohydrate metabolism) in Shouchella lonarensis.
